Protein modification (part 2 of 2)
Zea mays, MapMan bin assignment (MapMan store resource 537)

Identifier: 18
Child terms with annotated genes: Protein modification > glycosylation (86); Protein modification > methylation (12); Protein modification > targeting peptide maturation (72); Protein modification > cysteine disulfide formation (24); Protein modification > protein folding (68); Protein modification > acetylation (21); Protein modification > lipidation (80); Protein modification > phosphorylation (1293); Protein modification > ADP-ribosylation (4); Protein modification > tyrosine sulfation (2); Protein modification > S-nitrosylation (4); Protein modification > S-glutathionylation (26); Protein modification > hydroxylation (9)

Protein modification > phosphorylation, continued:
LOC103629517, LOC100279239, LOC100281469, Zm00001d031033, LOC100272727, LOC103630802, LOC103634946, LOC100273547, LOC606465, LOC100193569, LOC103651777, LOC100381584, LOC100384436, LOC100285401, LOC100216619, LOC103641516, LOC542153, LOC103636223, LOC103646119, LOC103647325, LOC100191524, LOC103636079, LOC100304282, LOC103640179, LOC103626047,
LOC103654364, LOC100193694, LOC100279243, LOC107546772, LOC100217185, LOC100273893, LOC100281435, LOC100283542, LOC103633277, LOC100382522, LOC100191291, LOC100280010, LOC100283121, LOC100382937, LOC100279300, LOC100285804, LOC103653903, LOC103643907, LOC100192540, LOC100277352, LOC103640737, LOC100280472, Zm00001d042649, Zm00001d023524, LOC103634700,
LOC103631613, LOC100279221, LOC103648371, LOC100381666, LOC100501821, LOC100274837, LOC100383954, LOC103653562, LOC109943070, LOC103647731, LOC103630691, LOC100381909, LOC100281614, LOC100192489, LOC100281653, LOC100281535, LOC103626677, LOC103633586, LOC100279369, LOC606427, LOC103633417, LOC100501765, LOC100272734, LOC100141385, LOC100216558,
LOC100274101, LOC100191164, LOC103644055, LOC103636052, LOC100279227, Zm00001d020101, LOC100381284, LOC100125650, LOC103633559, LOC100285227, LOC109942244, LOC103641821, LOC103641732, LOC103627070, LOC103644303, LOC100282511, LOC100381693, LOC103652948, Zm00001d031351, LOC100273787, LOC100501180, LOC100280653, LOC103652818, LOC103635733, LOC100280175,
LOC103628886, Zm00001d003019, LOC109939609, LOC100280693, LOC103634484, LOC100285265, LOC100282434, LOC103644083, LOC100192492, LOC100381406, LOC100284227, LOC103637127, LOC100191422, LOC100283041, LOC100283378, LOC100381434, LOC100280259, LOC100383268, LOC100193827, LOC100286384, LOC100285445, LOC100191387, LOC100192893, LOC103651607, LOC103625877,
LOC103635784, LOC103633254, LOC100502154, LOC103635404, LOC100502371, LOC542687, LOC103655927, LOC100278982, LOC103630334, LOC100216871, LOC103646958, LOC541824, LOC100272700, LOC100194273, Zm00001d040269, LOC103650267, LOC100191795, LOC100194228, LOC103636333, LOC100382276, LOC100283669, LOC100279919, LOC103633426, LOC100281683, LOC732740,
LOC100281440, LOC103650269, LOC100191167, LOC100384510, Zm00001d032870, LOC100382815, LOC103626517, LOC100383170, LOC100382142, LOC100272762, LOC103640841, LOC103643600, LOC100501230, LOC103656017, LOC542226, LOC100279389, LOC103651458, LOC109940759, LOC103641637, LOC100381827, LOC100279949, LOC103625819, LOC100277626, LOC100382052, LOC100381489,
LOC100191147, LOC103646148, LOC109945626, LOC100216611, LOC100217148, LOC103637622, LOC103626181, LOC100191690, LOC103650148, LOC100278992, LOC541659, LOC103638866, LOC103632604, LOC103631638, LOC103653153, LOC103653358, LOC100383941, LOC100279766, LOC103639280, LOC103636232, LOC100281724, LOC103632700, LOC542637, LOC541823, LOC100191438,
LOC103643259, LOC103626458, LOC103633167, LOC100193018, LOC103635731, LOC103645899, LOC103642745, LOC100281590, LOC100192777, LOC100280667, LOC103647921, LOC100384596, LOC103627027, Zm00001d032244, LOC103633335, LOC542189, LOC100193059, LOC100283932, LOC100193064, LOC100193393, LOC100383522, LOC100280191, LOC100191420, LOC100272518, LOC732821,
LOC100280126, LOC103626473, LOC100279734, LOC103627787, LOC103636504, LOC103648309, LOC100281584, LOC100501323, LOC100216757, LOC100281662, LOC103654279, LOC103632518, LOC100501687, LOC100285968, LOC100285470, LOC103650550, LOC100192365, LOC103632778, Zm00001d051899, LOC103644260, LOC103629992, LOC100273536, LOC100283610, LOC100273799, LOC103643458,
LOC103633673, LOC100285738, LOC103636604, Zm00001d042110, LOC103631685, Zm00001d038745, LOC103625933, LOC103633070, LOC100280440, LOC100216997, LOC100284960, LOC100272959, LOC100285952, LOC100280241, LOC100281418, LOC100384476, LOC103641980, LOC103636668, LOC100280360, LOC100382219, LOC103650887, LOC100384823, LOC103652833, LOC100216921, LOC100383797,
LOC100217306, LOC100304354, LOC103654672, LOC100382395, LOC103631259, LOC103636631, LOC100381452, LOC542190, LOC100285607, LOC103635969, LOC100272934, LOC103650480, LOC100285555, LOC103649503, LOC103646296, LOC103651095, LOC103655248, Zm00001d044438, LOC100194392, LOC103654843, LOC103628994, LOC100304222, LOC100191726, LOC109943277, LOC100192584,
LOC100272250, LOC103640588, LOC103633256, LOC100280511, LOC100273539, LOC103638831, LOC103652899, LOC100193510, LOC103625730, LOC103645931, LOC100501924, LOC542015, LOC100037783, LOC100284681, LOC103639191, LOC100383452, LOC103638622, LOC100381429, LOC100273199, LOC100281741, LOC100282344, Zm00001d013434, Zm00001d013435, LOC100381465, Zm00001d042657,
LOC103643525, LOC100192758, LOC100381461, LOC107326007, LOC103630188, LOC103644020, LOC100286253, LOC103631779, LOC103635820, LOC100279284, Zm00001d036534, LOC103654189, LOC103639404, LOC100384671, LOC100282590, LOC100304404, LOC100273338, LOC100273174, LOC103648074, LOC100282594, LOC103650178, LOC103635406, LOC103632363, LOC103627860, LOC100383159,
LOC100194347, LOC100384323, LOC100501564, LOC100273485, LOC103629309, LOC103633392, LOC103633076, LOC103639312, LOC103639431, LOC100281697, LOC100284289, LOC100272326, LOC100282757, LOC100192644, LOC100273692, LOC100276483, Zm00001d052773, LOC103635101, LOC100274594, LOC100285534, LOC100192473, LOC103634478, LOC100502375, LOC103638477, LOC100282637,
Zm00001d041102, LOC100383049, LOC100274113, LOC100136884, LOC100281556, LOC100191980, LOC103632695, LOC542181, LOC103648289, LOC103654347, LOC103644037, LOC100273552, Zm00001d044440, LOC103651289, LOC100191755, LOC103653092, LOC103639636, LOC103629111, LOC732721, LOC103639761, LOC542143, LOC103645132, LOC103626634, LOC103630495, LOC103625964,
LOC100272957, LOC103648480, LOC541785, LOC103651630, LOC103647628, LOC103637825, Zm00001d037661, LOC100273467, LOC100192661, LOC100283454, LOC103627383, LOC732769, LOC103636445, LOC103650852, LOC103652527, LOC542269, LOC100284454, LOC103634319, LOC100384560, Zm00001d011479, LOC103633628, LOC100274496, LOC100281460, LOC103643688, LOC100286279,
LOC103645992, LOC109946042, LOC100286085, LOC103634865, LOC103635294, LOC103648992, LOC100191498, LOC100382164, LOC103650408, LOC100191216, LOC100272650, LOC100286089, LOC100285980, LOC100191280, LOC542356, LOC100382283, LOC103651211, LOC100383776, LOC103649959, LOC103636059, LOC103655899, LOC100382798, LOC100280199, LOC100273902, LOC100285250,
LOC100383451, Zm00001d018502, LOC103650276, LOC100279279, LOC103655100, LOC100192535, LOC103646897, LOC100276598, LOC100285095, LOC100272420, LOC100275018, LOC100279465, LOC100273452, LOC103629772, LOC542521, LOC103625761, LOC100273967, LOC100382229, LOC100279471, LOC100216621, LOC542544, LOC100275358, LOC103629454, LOC100281650, LOC100194169,
Zm00001d002312, LOC100285379, LOC100304322, LOC103639390, LOC100383535, LOC100284230, LOC103654758, LOC103641872, LOC100275609, LOC732725, LOC100194330, LOC103629219, LOC103647662, LOC103636568, LOC103640836, LOC100383582, LOC103638140, LOC100279274, LOC100280394, Zm00001d036263, LOC103627282, LOC100383313, Zm00001d034372, LOC100281550, LOC100286175,
LOC100283283, LOC100381549, LOC103635931, LOC606407, LOC103630517, LOC100192366, LOC103638383, LOC100273713, LOC103627575, LOC103647759, LOC103653144, LOC103630609, LOC100281330, LOC100286383, LOC100282834, LOC100272954, LOC100216692, LOC103636313, LOC100283147, LOC100281946, LOC100193471, LOC103641905, LOC100382566, LOC103627983, LOC100283368,
LOC103639802, LOC103634959, LOC100272878, LOC103630679, LOC103647524, LOC100501128, LOC541808, LOC541618, LOC100278572, LOC100383570, LOC103646134, LOC100281100, LOC542526, LOC100281865, LOC103645888, LOC100384527, Zm00001d028489, LOC103654588, LOC100217278, LOC100384637, LOC541988, LOC103651136, LOC103636630, LOC103635727, LOC100502168,
LOC103639736, LOC109940014, LOC100381954, LOC100272765, LOC112136070, LOC100281403, Zm00001d044439, LOC100272561, LOC100216812, LOC100381711, LOC103641783, LOC100283184, LOC100282077, LOC103634684, LOC100279388, LOC100282499, LOC100216776, LOC100501217, LOC100273626, LOC100383766, LOC100286329, Zm00001d046049, LOC100272330, LOC100281714, LOC100382104,
LOC100216690, Zm00001d019727, LOC103645822, LOC103635459, LOC100192073, LOC103634957, LOC109940388, LOC100279979, LOC100304214, LOC103652847, LOC100273930, LOC100383859, LOC100272981, LOC100381637, LOC103641393, LOC100281809, LOC100285166, LOC100381917, LOC103634267, LOC100283091, Zm00001d048509, LOC100381414, LOC103625860, LOC100191468, LOC542144,
LOC100217020, LOC100273591, Zm00001d023470, LOC103642297, LOC103636120, LOC103645957, LOC103647995, LOC103640734, LOC101061019, LOC103627437, LOC100274364, LOC100283734, LOC109939192, LOC100284094, LOC100272395, LOC103652674, LOC103636020, LOC100383423, LOC100502407, LOC103646925, LOC103636003, LOC100285441, LOC100274327, LOC100191734, LOC100285625,
LOC100283448, LOC100501339, LOC100191653, LOC100191492, LOC100383301, LOC103640868, LOC103650947, LOC100273702, LOC100280507, LOC100280413, LOC100282546, LOC100279361, LOC541867, LOC100281715, LOC100382448, Zm00001d012869, LOC103629079, LOC100384005, Zm00001d031466, LOC100281086, LOC100283495, LOC103645703, LOC103632181, LOC103630178, LOC103653854,
LOC103629333, Zm00001d026468, LOC542460, LOC100281661, LOC542224, LOC109943989, LOC103630489, LOC542225, LOC103646449, Zm00001d025246, LOC100192475, LOC103651364, LOC100383746, LOC100502328, LOC100280671, LOC103643528, LOC100283027, LOC541689, LOC100281486, LOC103639268, LOC100279542, LOC100284562, LOC100281823, Zm00001d028754, LOC100273306,
LOC100273364, LOC100282657, LOC103629456, LOC103646021, LOC100273437, LOC103641890, LOC100501591, LOC100193598, LOC103654620, LOC100286149, LOC100217272, LOC103644029, LOC100382036, LOC542192, LOC100281096, LOC103631713, LOC103635432, LOC100382590, LOC100285228, LOC100282666, LOC103648229, LOC103646585, LOC100279762, LOC109942346, LOC100216601,
LOC100501776, LOC100217021, LOC100281776, LOC100381968, LOC100281258, LOC541663, LOC100191414, LOC103654806, Zm00001d034166, LOC103646124, LOC100272338, LOC103654507, LOC103654984, LOC100216747, LOC100191446, LOC103637577, LOC541880, LOC100191484, LOC100279823, LOC100193908, LOC103641008, LOC100501789, LOC100285626, LOC100384795, LOC100279719,
LOC541768, LOC103655317, LOC100191496, LOC100286386, LOC103651391, LOC100279767, Zm00001d031366, LOC100273512, LOC109939227, LOC100283671, LOC103629182, LOC100191439, LOC103640656, LOC100501850, LOC103651376, LOC103650680, LOC100527941, LOC100281404, LOC100304238, LOC541658, LOC103640923, LOC100383454, LOC103632364, LOC100285713, LOC100279946,
LOC103645828, LOC103643479, LOC100193758, LOC100286057, LOC100217077, LOC100272781, LOC103630463, LOC103633110, LOC103630079, LOC100193882, LOC100217163, LOC100282306, LOC100502202, LOC103642057, LOC100280666, LOC103627303, LOC103647370, LOC100281573, LOC100283785, Zm00001d048793, LOC100193188, LOC103647392, LOC100381337, LOC100284184, LOC103634924,
LOC100194322, LOC100273851, LOC103647730, LOC103641871, LOC100384234, LOC103631789, LOC103635160, LOC103627832, LOC103625865, LOC100280702, LOC100281467, LOC542703, LOC103632917, Zm00001d019334, LOC542271, Zm00001d053424, LOC103643903, LOC103627642, LOC100284050, Zm00001d018635, LOC100381527, LOC103645558, LOC100382475, LOC103649556, LOC100191951,
LOC103649605, LOC100383329, LOC100191610, LOC103636159, LOC100382315, LOC103649362, Zm00001d053407, LOC100501547, LOC103634152, LOC103639167, LOC100501207, LOC103643870, LOC100279706, LOC100285147, Zm00001d039730, LOC100273161, LOC100280820, LOC100191574, LOC100273915, Zm00001d046175, LOC100191464, LOC100283254, LOC100279294, LOC100284719, LOC100217243,
LOC100857041, LOC103651392, Zm00001d043672, LOC100283188, LOC100274745, LOC103630680, LOC100382635, LOC100286097, LOC103652684, LOC103637953, LOC100191991, LOC100279578, LOC100273747, LOC100304334, LOC100279633, LOC100283820, LOC103638018, Zm00001d002693, LOC103633402, LOC103634586, LOC100281610, LOC100383303, LOC103638155, LOC103650299, LOC732729,
LOC100383602, LOC100283166, LOC107181290, LOC606408, LOC100383830, LOC100281513, LOC100192864, LOC100501635, LOC103633589, LOC100304314, LOC100383723, LOC103630247, Zm00001d009221, LOC103639799, LOC103630103, LOC103649016, LOC100274088, LOC103647175, LOC542016, LOC100280516, Zm00001d047728, LOC103630171, LOC100285373, LOC100274135, Zm00001d034495,
LOC103635487, LOC100274512, LOC542354, LOC103640990, LOC103640562, LOC100285074, LOC100280312, LOC103626910, Zm00001d021699, LOC103639111, LOC103629715, LOC103626861, LOC103651308, LOC100283338, LOC100274009, LOC100273422, LOC103653773, LOC103625867, LOC100285006, LOC103645886, LOC100280167, LOC100281092, LOC606483, LOC100274303, LOC103654107,
LOC103638754, LOC103629908, LOC100382129, LOC100382682, LOC100501883, LOC103627200, LOC100274255, LOC103638627, LOC100281079, LOC103643254, LOC103636423, LOC103641344, LOC100279924, LOC103630795, LOC103641763, LOC542176, LOC107403167, LOC103631744, LOC100192804, LOC100304375, LOC100285203, LOC103631298, LOC103630323, Zm00001d040405, LOC100191853,
LOC103637670, LOC100383125, LOC103630002, LOC100279235, LOC100383466, LOC100384815, LOC103629222, LOC103639559, LOC103627039, Zm00001d049194, LOC103637689, LOC100281561, LOC103653479, LOC100381525, LOC100281576, LOC100279756, LOC100193102, LOC100281730, LOC100280233, LOC100272353, LOC103637988, LOC103635340, LOC103647710, LOC103641156, Zm00001d020172,
LOC100281511, LOC103641631, LOC100279298, LOC100285223, LOC100279233, LOC542152, LOC103651291, LOC103653932, LOC100216941, LOC100382942, LOC100283350, LOC100279229, LOC103643998, LOC100272802, LOC103628000, LOC103635022, LOC100382150, LOC100274438, LOC103648246, LOC100381504, LOC100193043, LOC100037796, LOC100193551, LOC100284744, LOC100281606,
LOC103631987, LOC103650929, LOC103626758, LOC100281445, LOC100273157, LOC100280308, Zm00001d037579, LOC100274061, LOC103646048, LOC109942750, LOC103642144, LOC100281413, LOC100384085, LOC103652890, LOC100382570, LOC100501094, LOC542270, LOC100280672, LOC100382597, LOC100381573, LOC103651227, LOC103647603, LOC100279203, LOC103650321, LOC103641792,
LOC100272290, LOC100274474, LOC100383079, LOC103633114, LOC100286004, LOC103642142, LOC100285589, LOC100279292, LOC100382524, LOC103638577, LOC100272599, LOC103625875, LOC103639550, LOC100281496, LOC103653171, LOC103625935, LOC100280531, LOC100193562

Protein modification > ADP-ribosylation (4):
LOC103627237, LOC100280315, Zm00001d009231, LOC103647201

Protein modification > tyrosine sulfation (2):
- LOC100192103 (Protein-tyrosine sulfotransferase)
- LOC100280275 (Protein-tyrosine sulfotransferase)

Protein modification > S-nitrosylation (4):
LOC100280800, LOC606450, LOC542459, LOC606487

Protein modification > S-glutathionylation (26):
LOC100273447, LOC100280766, LOC100281023, LOC100281053, LOC100281624, LOC100282211, LOC100282495, LOC100283339, LOC100283484, LOC100284396, LOC100285691, LOC100286264, LOC100303864, LOC103630730, LOC103631945, LOC103634929, LOC103640963, LOC103640965, LOC103643793, LOC103648196, LOC103650186, LOC103650187, LOC103650789, LOC103652731, LOC103652732,
Zm00001d027695

Protein modification > hydroxylation (9):
- LOC100193348 (prolyl 4-hydroxylase 1)
- LOC100193935 (uncharacterized LOC100193935)
- LOC100272381 (uncharacterized LOC100272381)
- LOC100273794 (uncharacterized LOC100273794)
- LOC100274058 (putative prolyl 4-hydroxylase 12)
- LOC100282945 (uncharacterized LOC100282945)
- LOC100283657 (uncharacterized LOC100283657)
- LOC100303994 (prolyl 4-hydroxylase alpha-2 subunit)
- LOC100383727 (prolyl 4-hydroxylase 2)
